A KEGG organism pathway
Organism: Methanogenic archaeon ISO4-H5 (Prokaryotes > Archaea > Thermoplasmatota > unclassified Thermoplasmata)
The steps and any description are KEGG's general ones. This genome's genes are matched to them by orthology.

## Reactions
- Acetyl-CoA => Acetoacetyl-CoA. 2 Acetyl-CoA <=> CoA + Acetoacetyl-CoA (R00238, EC 2.3.1.9). Catalysed by acetyl-CoA C-acetyltransferase: AR505_0004, AR505_0602.
- D-Ribulose 1,5-bisphosphate => 2-Phosphoglycolate + 3-Phospho-D-glycerate. D-Ribulose 1,5-bisphosphate + Oxygen <=> 3-Phospho-D-glycerate + 2-Phosphoglycolate (R03140, EC 4.1.1.39). Catalysed by ribulose-bisphosphate carboxylase large chain: AR505_1642.
- Glycolate + Oxygen <=> Glyoxylate + Hydrogen peroxide (R00475, EC 1.1.3.15). Catalysed by glycolate dehydrogenase FAD-linked subunit: AR505_0263, AR505_1383.
- Glyoxylate + L-Glutamate => 2-Oxoglutarate + Glycine. Glycine + 2-Oxoglutarate <=> Glyoxylate + L-Glutamate (R00372, EC 2.6.1.-). Catalysed by glyoxylate aminotransferase: AR505_1199.
- Glyoxylate => Glycine. L-Alanine + Glyoxylate <=> Pyruvate + Glycine (R00369, EC 2.6.1.-). Catalysed by glyoxylate aminotransferase: AR505_1199.
- Acetyl-CoA + Oxaloacetate <=> Citrate. Citrate + CoA <=> Acetyl-CoA + H2O + Oxaloacetate (R00351, EC 2.3.3.1, 2.3.3.5). Catalysed by citrate synthase: AR505_0678; 2-methylcitrate synthase: AR505_0499.
- Citrate <=> cis-Aconitate. Citrate <=> cis-Aconitate + H2O (R01325, EC 4.2.1.3). Catalysed by aconitate hydratase A / 2-methylisocitrate dehydratase: AR505_0592.
- cis-Aconitate <=> Isocitrate. Isocitrate <=> cis-Aconitate + H2O (R01900, EC 4.2.1.3). Catalysed by aconitate hydratase A / 2-methylisocitrate dehydratase: AR505_0592.
- Glycolate => Glyoxylate. Glycolate + Acceptor <=> Glyoxylate + Reduced acceptor (R00476, EC 1.1.99.14). Catalysed by glycolate dehydrogenase FAD-linked subunit: AR505_0263, AR505_1383.
- L-Glutamate => L-Glutamine. ATP + L-Glutamate + Ammonia <=> ADP + Orthophosphate + L-Glutamine (R00253, EC 6.3.1.2). Catalysed by glutamine synthetase: AR505_0091.

Name of this pathway: Glyoxylate and dicarboxylate metabolism - Methanogenic archaeon ISO4-H5
KEGG pathway marc00630
Class: Metabolism > Carbohydrate metabolism

## Modules complete in this genome
- Pentose bisphosphate pathway (nucleoside degradation), archaea, nucleoside/NMP => 3-PGA/glycerone phosphate (M00968)
